Organism: Sphaerobolus stellatus SS14. Proteins placed by automatic annotation (unreviewed entries).

Sub-pathway: phosphatidylglycerol from CDP-diacylglycerol
Step 1 of 2: CDP-diacylglycerol--glycerol-3-phosphate 1-phosphatidyltransferase (EC 2.7.8.5). Genes: M422DRAFT_30456 (A0A0C9VBG5)
  a CDP-1,2-diacyl-sn-glycerol + sn-glycerol 3-phosphate = a 1,2-diacyl-sn-glycero-3-phospho-(1'-sn-glycero-3'-phosphate) + CMP + H(+) [RHEA:12593]

Pathway: phosphatidylglycerol biosynthesis (phospholipid metabolism) in Sphaerobolus stellatus SS14.
